MapMan bin: RNA biosynthesis > transcriptional regulation > MYB  transcription factor superfamily > transcription factor (MYB)
Species: Trochodendron aralioides
Database: MapMan bin assignment (PLAZA 5.0)
Identifier: 15.5.2.1
Parent bin: RNA biosynthesis > transcriptional regulation > MYB  transcription factor superfamily

Genes assigned to this bin (175):
TAR629G2586 TAR636G2741 TAR371G0015 TAR374G0073 TAR629G2936 TAR636G0537 TAR625G0457 TAR371G0868 TAR371G0682 TAR369G0477 TAR369G0558 TAR625G0889 TAR633G2142 TAR623G0833 TAR629G3466 TAR381G0877 TAR633G1773 TAR376G0013 TAR381G1709 TAR374G1392 TAR629G3087 TAR629G1212 TAR381G0837 TAR371G0708 TAR636G0956
TAR374G0324 TAR629G2518 TAR622G0011 TAR374G0368 TAR622G0337 TAR629G1436 TAR371G1236 TAR365G0689 TAR365G0338 TAR312G0001 TAR362G0664 TAR629G3327 TAR371G1246 TAR636G3328 TAR629G0342 TAR628G0758 TAR369G0189 TAR629G1941 TAR369G0120 TAR622G1050 TAR636G2544 TAR627G0837 TAR633G1420 TAR629G2624 TAR381G0544
TAR623G1484 TAR362G0485 TAR636G0891 TAR374G0611 TAR623G1002 TAR626G0529 TAR669G0006 TAR633G1528 TAR374G1209 TAR376G0606 TAR636G2370 TAR629G0522 TAR636G2782 TAR383G0254 TAR625G1135 TAR627G0875 TAR624G0424 TAR375G0595 TAR314G0008 TAR633G0025 TAR374G0721 TAR374G0742 TAR623G0529 TAR503G0003 TAR626G0115
TAR371G0446 TAR624G0680 TAR624G1382 TAR376G0241 TAR622G0149 TAR365G0899 TAR622G1314 TAR626G1028 TAR374G1535 TAR629G1354 TAR633G1251 TAR381G0651 TAR383G0427 TAR369G0062 TAR383G0077 TAR624G0223 TAR371G0014 TAR629G2640 TAR365G0775 TAR623G0422 TAR374G0159 TAR376G0161 TAR625G0796 TAR376G0147 TAR456G0002
TAR629G2739 TAR633G1974 TAR375G0681 TAR622G0832 TAR371G1048 TAR624G0731 TAR623G1345 TAR371G1218 TAR624G0891 TAR624G0100 TAR628G1457 TAR019G0005 TAR623G0389 TAR629G1151 TAR636G0718 TAR375G1031 TAR622G0853 TAR633G1784 TAR626G1485 TAR636G3658 TAR383G0238 TAR374G1674 TAR371G0836 TAR633G0125 TAR365G0025
TAR633G1582 TAR628G0854 TAR371G0936 TAR362G1232 TAR371G0170 TAR636G0603 TAR374G1575 TAR629G3048 TAR369G0647 TAR628G1308 TAR371G1084 TAR633G0601 TAR374G1148 TAR636G2117 TAR628G1027 TAR381G0076 TAR629G0271 TAR629G2928 TAR629G1662 TAR627G0935 TAR369G0046 TAR626G0772 TAR626G1840 TAR625G0783 TAR626G0194
TAR371G0883 TAR376G0901 TAR622G0374 TAR636G2833 TAR669G0005 TAR633G1043 TAR375G0244 TAR636G3384 TAR633G0144 TAR383G1065 TAR626G0707 TAR374G1018 TAR623G0520 TAR629G0575 TAR365G0035 TAR369G0631 TAR626G0902 TAR627G0664 TAR623G1180 TAR629G2289 TAR623G0076 TAR633G2785 TAR383G1085 TAR011G0001 TAR381G0789
